EMBL GEMs Marinospirillum minutulum DSM 6287: Amino Acid Metabolism
Organism: Marinospirillum minutulum DSM 6287
6 reactions and 6 genes.
The model file names no subsystems; reactions are grouped by the subsystem or pathway that their identifiers have in BiGG, VMH, KEGG or MetaCyc, so a group may be only a fragment of its pathway.

reaction | equation | compartment | EC | gene rule | PMID
CSPMDDH: Carboxyspermidine dehydrogenase | L-Aspartate 4-semialdehyde + H+ + NADPH + Putrescine -> H2O + NADP+ + Carboxyspermidine | cytosol | 1.5.1.43 | WP_027848815.1 | -
CSPMDDC: Carboxynorspermidine decarboxylase | H+ + Carboxyspermidine -> CO2 + Spermidine | cytosol | 4.1.1.96 | WP_027848816.1 | -
LDAPAT: LL-diaminopimelate aminotransferase | LL-2,6-Diaminoheptanedioate + 2-Oxoglutarate -> L-Glutamate + H+ + H2O + 2,3,4,5-Tetrahydrodipicolinate | cytosol | 2.6.1.83 | WP_027848047.1 | -
ORNTAC: Ornithine transacetylase | N2-Acetyl-L-ornithine + L-Glutamate <-> N-Acetyl-L-glutamate + Ornithine | cytosol | 2.3.1.35 | WP_027849510.1 | -
PUTA3 | L-Glutamate 5-semialdehyde + H2O + NAD+ -> L-Glutamate + 2 H+ + NADH | cytosol | 1.2.1.88 | WP_027848929.1 | -
STPT1: Phosphoserine:homoserine phosphotransferase | L-Homoserine + O-Phospho-L-serine -> O-Phospho-L-homoserine + L-Serine | cytosol | - | WP_027848109.1 | -